One subsystem of EMBL GEMs Dasania marina DSM 21967, a genome-scale metabolic model of Dasania marina DSM 21967: 28 reactions and 22 genes.
The model file names no subsystems; reactions are grouped by the subsystem or pathway that their identifiers have in BiGG, VMH, KEGG or MetaCyc, so a group may be only a fragment of its pathway.

- Acetaldehyde [extracellular space] <=> Acetaldehyde [cytosol]. Acetaldehyde reversible transport, spontaneous (no gene).
- L-Alanine [extracellular space] + H+ [extracellular space] <=> L-Alanine [cytosol] + H+ [cytosol]. L alanine reversible transport via proton symport, encoded by WP_019528303.1.
- D Arabinose [extracellular space] <=> D Arabinose [cytosol]. D arabinose reversible transport, no gene assigned.
- L-Arginine [extracellular space] + H+ [extracellular space] => L-Arginine [cytosol] + H+ [cytosol]. L arganine reversible transport via proton symport, encoded by WP_019529295.1.
- L-Arginine [extracellular space] <=> L-Arginine [cytosol]. ARGtiDF, encoded by WP_019531571.1.
- Benzoate [extracellular space] <=> Benzoate [cytosol]. Benzoate transport (diffusion), spontaneous (no gene).
- 1,5-Diaminopentane [cytosol] + H+ [extracellular space] + L-Lysine [extracellular space] => H+ [cytosol] + L-Lysine [cytosol] + 1,5-Diaminopentane [extracellular space]. Lysine/Cadaverine antiporter, no gene assigned.
- L-Lysine [extracellular space] <=> L-Lysine [cytosol]. LYStiDF, encoded by WP_019531571.1.
- Choline [extracellular space] + H+ [extracellular space] <=> Choline [cytosol] + H+ [cytosol]. Choline transport via proton symport, encoded by WP_019528906.1 or WP_019528995.1.
- CO2 [extracellular space] <=> CO2 [cytosol]. CO2 transporter via diffusion, spontaneous (no gene).
- H+ [extracellular space] + D-Lactate [extracellular space] <=> H+ [cytosol] + D-Lactate [cytosol]. D lactate transport via proton symport, no gene assigned.
- H2O [extracellular space] <=> H2O [cytosol]. H2O transport via diffusion, spontaneous (no gene).
- Hydrogen sulfide [extracellular space] <=> Hydrogen sulfide [cytosol]. H2St, spontaneous (no gene).
- H+ [extracellular space] + Potassium [extracellular space] => H+ [cytosol] + Potassium [cytosol]. Potassium reversible transport  via proton symport, encoded by WP_019528023.1 or WP_019528657.1 or WP_019530587.1.
- Sodium [cytosol] + H+ [extracellular space] => H+ [cytosol] + Sodium [extracellular space]. Sodium proton antiporter  HNA is 11, encoded by WP_019529718.1 or WP_019530059.1 or WP_019530062.1 or WP_019530063.1 or WP_051083880.1.
- 2 Sodium [cytosol] + 3 H+ [extracellular space] => 3 H+ [cytosol] + 2 Sodium [extracellular space]. Sodium proton antiporter (H:NA is 1.5), encoded by WP_019530155.1.
- Ammonium [extracellular space] <=> Ammonium [cytosol]. Ammonia reversible transport, encoded by WP_019528475.1 (can also be spontaneous).
- NMN [extracellular space] => NMN [cytosol]. NMN permease, encoded by WP_019528190.1.
- Nitric oxide [extracellular space] <=> Nitric oxide [cytosol]. NO transport (diffusion), no gene assigned.
- O2 [extracellular space] <=> O2 [cytosol]. O2 transport  diffusion, spontaneous (no gene).
- H+ [extracellular space] + Phosphate [extracellular space] <=> H+ [cytosol] + Phosphate [cytosol]. Phosphate reversible transport via symport, encoded by WP_019528804.1 or WP_019530493.1.
- Sodium [extracellular space] + (R)-Pantothenate [extracellular space] <=> Sodium [cytosol] + (R)-Pantothenate [cytosol]. Pantothenate sodium symporter, encoded by WP_019529381.1.
- H+ [extracellular space] + L-Proline [extracellular space] <=> H+ [cytosol] + L-Proline [cytosol]. L proline reversible transport via proton symport, encoded by WP_019528688.1.
- Sodium [extracellular space] + L-Proline [extracellular space] => Sodium [cytosol] + L-Proline [cytosol]. Na+/Proline-L symporter, encoded by WP_019528688.1.
- Spermidine [cytosol] + H+ [extracellular space] => H+ [cytosol] + Spermidine [extracellular space]. Spermidine transport out via proton antiport, encoded by WP_083921382.1.
- H+ [extracellular space] + Xanthosine [extracellular space] <=> H+ [cytosol] + Xanthosine [cytosol]. Xanthosine transport in via proton symport, no gene assigned.
- Ornithine [extracellular space] <=> Ornithine [cytosol]. Ornithine transport via diffusion, encoded by WP_019531571.1.
- Ornithine [cytosol] + Putrescine [extracellular space] <=> Putrescine [cytosol] + Ornithine [extracellular space]. Putrescine/ornithine antiporter, encoded by WP_019528021.1.

Subsystem: Transport, extracellular